TRNA-queuosine biosynthesis in Sinobaca qinghaiensis

Class: tRNA modification. Proteins placed by automatic annotation (unreviewed entries).

Member: preQ1 synthase (EC 1.7.1.13). Genes: queF (ATL39_1337, A0A419V6V8)
  7-aminomethyl-7-carbaguanine + 2 NADP(+) = 7-cyano-7-carbaguanine + 2 NADPH + 3 H(+) [RHEA:13409]
Member: tRNA-guanosine(34) preQ1 transglycosylase (EC 2.4.2.29). Genes: tgt (ATL39_2308, A0A419V3Q0)
  7-aminomethyl-7-carbaguanine + guanosine(34) in tRNA = 7-aminomethyl-7-carbaguanosine(34) in tRNA + guanine [RHEA:24104]
Member: S-adenosylmethionine:tRNA ribosyltransferase-isomerase (EC 2.4.99.17). Genes: queA (ATL39_2309, A0A419V3K3)
  7-aminomethyl-7-carbaguanosine(34) in tRNA + S-adenosyl-L-methionine = epoxyqueuosine(34) in tRNA + adenine + L-methionine + 2 H(+) [RHEA:32155]
Member: epoxyqueuosine reductase (EC 1.17.99.6). Genes: queG (ATL39_2402, A0A419V483)
  epoxyqueuosine(34) in tRNA + AH2 = queuosine(34) in tRNA + A + H2O [RHEA:32159]
